Protein lipoylation via exogenous pathway in Alkalispirochaeta americana

Class: Protein modification. Proteins placed by automatic annotation (unreviewed entries).

Other members. Genes: SAMN05920897_10495 (A0A1N6QBA9)
